Organism: Erigeron canadensis
Source: MapMan bin assignment (PLAZA 5.0)

Genes assigned to this bin (1):
- ECA240G0310

MapMan bin: Photosynthesis > photophosphorylation > photosystem II > assembly > thylakoid biogenesis factor (CPSFL1)
Identifier: 1.1.1.3.25
Parent bin: Photosynthesis > photophosphorylation > photosystem II > assembly
